Nucleotide metabolism > purines > GMP biosynthesis > IMP dehydrogenase (IMPDH)
Gossypium hirsutum, MapMan bin assignment (PLAZA 5.0)

Identifier: 6.1.2.2
Parent bin: Nucleotide metabolism > purines > GMP biosynthesis

Genes assigned to this bin (3):
- Gohir.D13G211100
- Gohir.D13G220550
- Gohir.A13G206500
